RAB19: predicted functional interactions
Reactome functional interaction network. Organism: Homo sapiens.

RAB19 has a predicted functional interaction (classifier score) with ARF5 (0.90), ARL4D (0.90), RAB22A (0.92), RAB33A (0.92), RAB41 (0.92), RAB6B (0.92).